Lelliottia_amnigena_S13_bc13_testmultiplegenomes (TheMEMOLab/SalmonMicrobialGenomeAtlas_SMGA): Ubiquinone and other terpenoid-quinone biosynthesis
Organism: Lelliottia amnigena
17 reactions and 28 genes.
The model file names no subsystems; reactions are grouped by the subsystem or pathway that their identifiers have in BiGG, VMH, KEGG or MetaCyc, so a group may be only a fragment of its pathway.

1. L tyrosine 2 oxoglutarate aminotransferase, EC 2.6.1.1, 2.6.1.5, 2.6.1.57
   2-Oxoglutarate + L-Tyrosine ⇌ L-Glutamate + 3-(4-Hydroxyphenyl)pyruvate  (cytosol)
   Genes: Lelliottia_amnigena_S13_bc13__testmultiplegenomes.RAST.CDS.3555 or Lelliottia_amnigena_S13_bc13__testmultiplegenomes.RAST.CDS.3555 or (Lelliottia_amnigena_S13_bc13__testmultiplegenomes.RAST.CDS.2671 or Lelliottia_amnigena_S13_bc13__testmultiplegenomes.RAST.CDS.2810 or Lelliottia_amnigena_S13_bc13__testmultiplegenomes.RAST.CDS.3273 or Lelliottia_amnigena_S13_bc13__testmultiplegenomes.RAST.CDS.2823 or Lelliottia_amnigena_S13_bc13__testmultiplegenomes.RAST.CDS.1487 or Lelliottia_amnigena_S13_bc13__testmultiplegenomes.RAST.CDS.2273 or Lelliottia_amnigena_S13_bc13__testmultiplegenomes.RAST.CDS.1486 or Lelliottia_amnigena_S13_bc13__testmultiplegenomes.RAST.CDS.2809) or Lelliottia_amnigena_S13_bc13__testmultiplegenomes.RAST.CDS.518

2. chorismate pyruvate lyase 4 hydroxybenzoate forming, EC 4.1.3.40
   Chorismate → Pyruvate + 4-Hydroxybenzoate  (cytosol)
   Genes: Lelliottia_amnigena_S13_bc13__testmultiplegenomes.RAST.CDS.3571

3. all trans octaprenyl diphosphate 4 hydroxybenzoate 3 octaprenyltransferase, EC 2.5.1.-, 2.5.1.39
   4-Hydroxybenzoate + All-trans-Octaprenyl diphosphate → H+ + Diphosphate + 3-Octaprenyl-4-hydroxybenzoate  (cytosol)
   Genes: Lelliottia_amnigena_S13_bc13__testmultiplegenomes.RAST.CDS.3570

4. 3 octaprenyl 4 hydroxybenzoate carboxy lyase, EC 4.1.1.-
   H+ + 3-Octaprenyl-4-hydroxybenzoate → CO2 + 2-Octaprenylphenol  (cytosol)
   Genes: Lelliottia_amnigena_S13_bc13__testmultiplegenomes.RAST.CDS.4109

5. R04987, EC 1.14.13.-
   H+ + O2 + Nicotinamide adenine dinucleotide phosphate - reduced + 2-Octaprenylphenol → H2O + Nicotinamide adenine dinucleotide phosphate + 2-Octaprenyl-6-hydroxyphenol  (cytosol)
   Genes: Lelliottia_amnigena_S13_bc13__testmultiplegenomes.RAST.CDS.4854

6. S adenosyl L methionine 3 all trans octaprenylbenzene 1 2 diol 2 O methyltransferase, EC 2.1.1.222
   S-Adenosyl-L-methionine + 2-Octaprenyl-6-hydroxyphenol ⇌ H+ + S-Adenosyl-L-homocysteine + 2-Octaprenyl-6-methoxyphenol  (cytosol)
   Genes: (Lelliottia_amnigena_S13_bc13__testmultiplegenomes.RAST.CDS.297 or Lelliottia_amnigena_S13_bc13__testmultiplegenomes.RAST.CDS.298) or (Lelliottia_amnigena_S13_bc13__testmultiplegenomes.RAST.CDS.297 or Lelliottia_amnigena_S13_bc13__testmultiplegenomes.RAST.CDS.298)

7. R04989, EC 1.14.13.-
   O2 + Nicotinamide adenine dinucleotide phosphate - reduced + 2-Octaprenyl-6-methoxyphenol → H2O + H+ + Nicotinamide adenine dinucleotide phosphate + 2-Octaprenyl-6-methoxy-1,4-benzoquinone  (cytosol)
   Genes: Lelliottia_amnigena_S13_bc13__testmultiplegenomes.RAST.CDS.4853

8. R_rxn03397, EC 2.1.1.201
   S-Adenosyl-L-methionine + 2-Octaprenyl-6-methoxy-1,4-benzoquinone → H+ + S-Adenosyl-L-homocysteine + 2-Octaprenyl-3-methyl-6-methoxy-1,4-benzoquinone  (cytosol)
   Genes: Lelliottia_amnigena_S13_bc13__testmultiplegenomes.RAST.CDS.4101

9. 2 Octaprenyl 3 methyl 6 methoxy 1 4 benzoquinone NADPH2 oxygen oxidoreductase, EC 1.14.13.-
   H+ + O2 + Nicotinamide adenine dinucleotide phosphate - reduced + 2-Octaprenyl-3-methyl-6-methoxy-1,4-benzoquinone → H2O + Nicotinamide adenine dinucleotide phosphate + ocmhmxbq  (cytosol)
   Genes: Lelliottia_amnigena_S13_bc13__testmultiplegenomes.RAST.CDS.2574

10. R05614, EC 2.1.1.64
   S-Adenosyl-L-methionine + ocmhmxbq ⇌ H+ + S-Adenosyl-L-homocysteine + Ubiquinone-8  (cytosol)
   Genes: (Lelliottia_amnigena_S13_bc13__testmultiplegenomes.RAST.CDS.297 or Lelliottia_amnigena_S13_bc13__testmultiplegenomes.RAST.CDS.298) or (Lelliottia_amnigena_S13_bc13__testmultiplegenomes.RAST.CDS.297 or Lelliottia_amnigena_S13_bc13__testmultiplegenomes.RAST.CDS.298)

11. solanesyl diphosphate 4 hydroxybenzoate nonaprenyltransferase, EC 2.5.1.39
   4-Hydroxybenzoate + atnodp → H+ + Diphosphate + nprnlhb  (cytosol)
   Genes: Lelliottia_amnigena_S13_bc13__testmultiplegenomes.RAST.CDS.3570

12. chorismate hydroxymutase, EC 5.4.4.2, 5.4.99.6
   Chorismate ⇌ Isochorismate  (cytosol)
   Genes: Lelliottia_amnigena_S13_bc13__testmultiplegenomes.RAST.CDS.2652 or (Lelliottia_amnigena_S13_bc13__testmultiplegenomes.RAST.CDS.2652 or Lelliottia_amnigena_S13_bc13__testmultiplegenomes.RAST.CDS.279) or Lelliottia_amnigena_S13_bc13__testmultiplegenomes.RAST.CDS.279 or Lelliottia_amnigena_S13_bc13__testmultiplegenomes.RAST.CDS.2652

13. 2 succinyl 5 enolpyruvyl 6 hydroxy 3 cyclohexene 1 carboxylate synthase, EC 2.2.1.9
   H+ + 2-Oxoglutarate + Isochorismate → CO2 + 2s5epchc  (cytosol)
   Genes: Lelliottia_amnigena_S13_bc13__testmultiplegenomes.RAST.CDS.280

14. 2 succinyl 6 hydroxy 2 4 cyclohexadiene 1 carboxylate synthase, EC 4.2.99.20
   2s5epchc → Pyruvate + 2-Succinyl-6-hydroxy-2,4-cyclohexadiene-1-carboxylate  (cytosol)
   Genes: Lelliottia_amnigena_S13_bc13__testmultiplegenomes.RAST.CDS.281

15. 1R 6R 6 hydroxy 2 succinylcyclohexa 2 4 diene 1 carboxylate hydrolyase 2 succinylbenzoate forming, EC 4.2.1.113
   2-Succinyl-6-hydroxy-2,4-cyclohexadiene-1-carboxylate → H2O + O-Succinylbenzoate  (cytosol)
   Genes: Lelliottia_amnigena_S13_bc13__testmultiplegenomes.RAST.CDS.284

16. O Succinylbenzoate CoA ligase AMP forming, EC 6.2.1.26
   ATP + Coenzyme A + O-Succinylbenzoate → H+ + Diphosphate + AMP + O-Succinylbenzoyl-CoA  (cytosol)
   Genes: Lelliottia_amnigena_S13_bc13__testmultiplegenomes.RAST.CDS.285 or Lelliottia_amnigena_S13_bc13__testmultiplegenomes.RAST.CDS.286

17. 4 2 carboxyphenyl 4 oxobutanoyl CoA dehydratase cyclizing, EC 4.1.3.36
   H+ + O-Succinylbenzoyl-CoA → H2O + dhnacoa  (cytosol)
   Genes: Lelliottia_amnigena_S13_bc13__testmultiplegenomes.RAST.CDS.283 or Lelliottia_amnigena_S13_bc13__testmultiplegenomes.RAST.CDS.282